MapMan bin: Photosynthesis > photophosphorylation > photosystem II > photosynthetic acclimation > non-photochemical quenching (NPQ) > qE/qZ-type quenching > regulatory protein (DLDG1)
Species: Musa acuminata
Database: MapMan bin assignment (PLAZA 5.0)
Identifier: 1.1.1.5.3.1.5
Parent bin: Photosynthesis > photophosphorylation > photosystem II > photosynthetic acclimation > non-photochemical quenching (NPQ) > qE/qZ-type quenching

Genes assigned to this bin (2):
- Ma10_g07420
- Ma11_g07680
